# Protein biosynthesis > organelle machinery > plastidial ribosome > plastidial ribosome-associated proteins > hibernation-promoting factor (PSRP1)

Organism: Daucus carota
Source: MapMan bin assignment (PLAZA 5.0)

Genes assigned to this bin (1):
- DCAR_020372

Identifier: 17.7.2.3.1
Parent bin: Protein biosynthesis > organelle machinery > plastidial ribosome > plastidial ribosome-associated proteins
